Responses to stimuli: abiotic stimuli and stresses

Organism: Arabidopsis thaliana
Source: Plant Reactome R-ATH-8932729; GO: response to stimulus (GO:0050896)

Inferred computationally, by protein orthology, from the curated rice pathway; names of forms and residue numbers follow that pathway's proteins.

Sub-pathways:
- Response to cold temperature
- Response to Drought
- Flowering under drought stress
- Response to heavy metals
- Response to salinity
- Gravitropism under normal or artificial gravity environments

Genes (sub-pathways included) (227): ABCB27, ABCC1, ABCC11, ABCC12, ABCC2, ABCI17, ABF1, ABF3, ABF4, ABI5, ADG1, AGF1, AGL44, ALS3, APL1, APL2, APL3, APL4, APX2, AT-HSFA7B, AT1G07200, AT1G12630, AT1G19230, AT1G22190, AT1G22490, AT1G22810, AT1G36060, AT1G51340, AT1G70820, AT1G71520, AT1G71690, AT1G72210, AT1G75340, AT2G17850, AT2G22200, AT2G29970, AT2G40130, AT2G44940, AT3G01190, AT3G03990, AT3G07760, AT3G49930, AT3G60490, AT4G03950, AT4G29930, AT4G39780, AT5G07310, AT5G15180, AT5G17530, AT5G22920, AT5G44080, AT5G52020, AT5G56840, AT5G60570, AT5G65130, AT5G65320, ATAF1, ATC, ATHB-21, BBX14, BBX15, BBX21, BEH1, BEH2, BEH4, BES1, BZR1, BZS1, CBF1, CBF2, CBF4, CCD7, CCD8, CEJ1, CO, COL1, COL2, CPK13, CPK26, CPK5, CPK6, CSD1, CSD2, CYP711A1, CYP714A1, CYP714A2, D27, DBE1, DDF1, DEAR2, DEAR3, DREB1A, EDF3, EIR1, EMB2729, ERF6, ERF71, ESC, EXPA17, EXPB2, EXPB4, EXPB5, EXPB6, FRD3, FSD1, FSD2, FSD3, GBF4, GBSS1, GPT1, GPT2, GRF3, GRF5, GRF7, GXM2, GXM3, GXMT1, HAB1, HAB2, HAI1, HAI2, HAI3, HAT1, HAT2, HB-2, HB40, HB53, HSFA6A, HSFA6B, HSFA7A, HSFB4, IBM1, ICE1, IDD12, ISA1, ISA3, KAT1, KAT2, KNAT1, LDA, MAX2, MGT4, MPK16, MPK18, MPK19, MPK3, MSD1, MYB112, MYB15, MYB48, MYB50, MYB59, MYB61, NAC032, NAC59, NAC6, NAP, NCED4, NF-YC11, NIP1;2, NIP2;1, NIP3;1, NIP5;1, NLM1, OST1, OZS1, PGM2, PGM3, PGMP, PHYB, PHYD, PIN5, PIN8, PIP2;4, PIP2;8, PIP2A, PIP2B, PIP3, PP2CA, RAP2.1, RAP2.10, RAP2.4, RAP2.9, RBOH F, RBOHB, RD28, Rap2.6L, SBE2.1, SBE2.2, SCRM2, SFR6, SNRK2.2, SNRK2.3, SNRK2.7, SOB3, SS1, SS2, SS3, SS4, STR18, TCP17, TCP2, TCP24, TCP5, TFL1, TLP2, TLP6, TOC1, TPL, TPR1, TPR2, TPR3, UBC28, VLN2, VLN3, WOX11, WOX12, WRKY18, WRKY40, WRKY60, WRKY69, YAB2, YSL1, YSL2, YSL3, ZF2, ddf2
Oryza sativa Japonica Group genes: CPK13, CPK5, RBOHE, RBOHF